Coenzyme A biosynthesis in Blattabacterium cuenoti STAT

Class: Cofactor biosynthesis. Proteins placed by automatic annotation (unreviewed entries).

Sub-pathway: CoA from (R)-pantothenate
Step 1 of 5: pantothenate kinase (EC 2.7.1.33). Genes: coaX (STAT_506, A0A224AJ40)
  (R)-pantothenate + ATP = (R)-4'-phosphopantothenate + ADP + H(+) [RHEA:16373]
Step 4 of 5: pantetheine-phosphate adenylyltransferase (EC 2.7.7.3). Genes: coaD (STAT_360, A0A224AKF1)
  (R)-4'-phosphopantetheine + ATP + H(+) = 3'-dephospho-CoA + diphosphate [RHEA:19801]
